Protein modification > phosphorylation > TKL protein kinase superfamily > RLCK-VII receptor-like protein kinase families
Actinidia chinensis, MapMan bin assignment (PLAZA 5.0)

Identifier: 18.4.1.37
Parent bin: Protein modification > phosphorylation > TKL protein kinase superfamily
Child terms with annotated genes: Protein modification > phosphorylation > TKL protein kinase superfamily > RLCK-VII receptor-like protein kinase families > receptor-like protein kinase (RLCK-VIIa) (54); Protein modification > phosphorylation > TKL protein kinase superfamily > RLCK-VII receptor-like protein kinase families > receptor-like protein kinase (RLCK-VIIb) (1)

Protein modification > phosphorylation > TKL protein kinase superfamily > RLCK-VII receptor-like protein kinase families > receptor-like protein kinase (RLCK-VIIa) (54):
Actinidia00048, Actinidia00909, Actinidia01939, Actinidia02473, Actinidia02944, Actinidia03410, Actinidia05316, Actinidia05392, Actinidia05527, Actinidia05876, Actinidia07002, Actinidia07033, Actinidia07564, Actinidia07737, Actinidia07910, Actinidia09485, Actinidia09617, Actinidia10869, Actinidia13074, Actinidia15500, Actinidia15501, Actinidia16235, Actinidia17049, Actinidia17050, Actinidia17367,
Actinidia17372, Actinidia17997, Actinidia18052, Actinidia18867, Actinidia19658, Actinidia20572, Actinidia21794, Actinidia22138, Actinidia22903, Actinidia23726, Actinidia24482, Actinidia25926, Actinidia26332, Actinidia26374, Actinidia28588, Actinidia28606, Actinidia28745, Actinidia29327, Actinidia30084, Actinidia30612, Actinidia31485, Actinidia34409, Actinidia35155, Actinidia37199, Actinidia37200,
Actinidia37347, Actinidia37586, Actinidia37587, Actinidia37643

Protein modification > phosphorylation > TKL protein kinase superfamily > RLCK-VII receptor-like protein kinase families > receptor-like protein kinase (RLCK-VIIb) (1):
- Actinidia08177
